CTP biosynthesis via salvage pathway in Trema andersonii

Class: Pyrimidine metabolism. Proteins placed by automatic annotation (unreviewed entries).

Sub-pathway: CTP from cytidine
Step 1 of 3: uridine/cytidine kinase (EC 2.7.1.48). Genes: PanWU01x14_287390 (A0A2P5AYW6), PanWU01x14_147050 (A0A2P5CJU9)
  uridine + ATP = UMP + ADP + H(+) [RHEA:16825]
  cytidine + ATP = CMP + ADP + H(+) [RHEA:24674]
